Adenosylcobalamin biosynthesis in Leptospira weilii serovar Ranarum str. ICFT

Class: Cofactor biosynthesis. Proteins placed by automatic annotation (unreviewed entries).

Sub-pathway: cob(II)yrinate a,c-diamide from sirohydrochlorin (anaerobic route)
Step 6 of 10: cobalt-precorrin-5B (C(1))-methyltransferase (EC 2.1.1.195). Genes: cbiD (LEP1GSC060_3900, N1WE01)
  Co-precorrin-5B + S-adenosyl-L-methionine = Co-precorrin-6A + S-adenosyl-L-homocysteine [RHEA:26285]
Step 10 of 10: cobyrinate a,c-diamide synthase (glutamine-hydrolyzing) (EC 6.3.5.11). Genes: cbiA (LEP1GSC060_3892, N1WE19)
  cob(II)yrinate + 2 L-glutamine + 2 ATP + 2 H2O = cob(II)yrinate a,c diamide + 2 L-glutamate + 2 ADP + 2 phosphate + 2 H(+) [RHEA:26289]

Sub-pathway: adenosylcobalamin from cob(II)yrinate a,c-diamide
Step 2 of 7: corrinoid adenosyltransferase (EC 2.5.1.17). Genes: LEP1GSC060_1069 (N1WFV8)
  2 cob(II)alamin + reduced [electron-transfer flavoprotein] + 2 ATP = 2 adenosylcob(III)alamin + 2 triphosphate + oxidized [electron-transfer flavoprotein] + 3 H(+) [RHEA:28671]
  2 cob(II)yrinate a,c diamide + reduced [electron-transfer flavoprotein] + 2 ATP = 2 adenosylcob(III)yrinate a,c-diamide + 2 triphosphate + oxidized [electron-transfer flavoprotein] + 3 H(+) [RHEA:11528]
Step 5 of 7: adenosylcobinamide-phosphate guanylyltransferase (EC 2.7.7.62); adenosylcobinamide kinase (EC 2.7.1.156). Genes: LEP1GSC060_3890 (N1WNA8)
  adenosylcob(III)inamide phosphate + GTP + H(+) = adenosylcob(III)inamide-GDP + diphosphate [RHEA:22712]
  adenosylcob(III)inamide + ATP = adenosylcob(III)inamide phosphate + ADP + H(+) [RHEA:15769]
  adenosylcob(III)inamide + GTP = adenosylcob(III)inamide phosphate + GDP + H(+) [RHEA:15765]
Step 7 of 7: adenosylcobinamide-GDP ribazoletransferase (EC 2.7.8.26). Genes: cobS (LEP1GSC060_3092, N1WN79)
  alpha-ribazole 5'-phosphate + adenosylcob(III)inamide-GDP = adenosylcob(III)alamin 5'-phosphate + GMP + H(+) [RHEA:23560]
  alpha-ribazole + adenosylcob(III)inamide-GDP = adenosylcob(III)alamin + GMP + H(+) [RHEA:16049]

Not placed at a step:
Other members. Genes: cobH (LEP1GSC060_3899, N1WE42), cobD (LEP1GSC060_3888, N1WEA5), cobJ (LEP1GSC060_3895, N1WMT9), cobI (LEP1GSC060_3897, N1WMW9), cobQ (LEP1GSC060_3889, N1WN86), LEP1GSC060_3898 (N1WRY6), cobM (LEP1GSC060_3894, N1WS29)
